Pathway: Biotin metabolism - Myroides odoratus
KEGG pathway moa00780
Organism: Myroides odoratus (Prokaryotes > Bacteria > Bacteroidota > Myroides)
Derived from the reference map by orthology, which does not show that the pathway is active here.
Class: Metabolism > Metabolism of cofactors and vitamins

Biotin (vitamin H or vitamin B7) is the essential cofactor of biotin-dependent carboxylases, such as pyruvate carboxylase and acetyl-CoA carboxylase. Mammals cannot synthesize biotin, while in bacteria, fungi, and plants it is synthesized from pimelate thioester through different pathways. In E. coli and many organisms, pimelate thioester is derived from malonyl-ACP. The pathway starts with the methylation to malonyl-ACP methyl ester, followed by the fatty acid chain elongation cycle to form pimeloyl-ACP methyl ester, which is then demethylated to form pimeloyl-ACP. Pimeloyl-ACP is converted to biotin through the final four steps in the biotin bicyclic ring assembly, which are conserved among biotin-producing organisms. In B. subtilis, biotin is derived from pimeloyl-ACP formed by oxidative cleavage of long-chain acyl-ACPs. Some bacteria synthesize biotin from pimeloyl-CoA derived from pimelate. Biotin is covalently attached to biotin-dependent carboxylase by biotin protein ligase, also known as holocarboxylase synthase in mammals, to form an active holocarboxylase. After degradation of the biotinylated carboxylase into biocytin, it is further degraded by biotinidase to release free biotin, which is recycled in holocarboxylase synthesis. Biotin is catabolized by beta-oxidation of the valeric acid side chain or oxidation of sulfur in the heterocyclic ring.

## Pimeloyl-ACP biosynthesis, BioC-BioH pathway, malonyl-ACP => pimeloyl-ACP (module M00572, partly present)
1) Malonyl-[acyl-carrier protein] => Malonyl-[acp] methyl ester. Reaction R09543. No gene is listed for this step.
2) Malonyl-[acp] methyl ester => 3-Ketoglutaryl-[acp] methyl ester. Malonyl-[acp] methyl ester + Malonyl-[acyl-carrier protein] <=> 3-Ketoglutaryl-[acp] methyl ester + CO2 + Acyl-carrier protein (R10115, EC 2.3.1.179, 2.3.1.41). Catalysed by 3-oxoacyl-[acyl-carrier-protein] synthase I: I6I89_16665, I6I89_16725, I6I89_16740; 3-oxoacyl-[acyl-carrier-protein] synthase II: fabF (I6I89_12075), fabF (I6I89_17550).
3) 3-Ketoglutaryl-[acp] methyl ester => 3-Hydroxyglutaryl-[acp] methyl ester. 3-Ketoglutaryl-[acp] methyl ester + NADPH + H+ <=> 3-Hydroxyglutaryl-[acp] methyl ester + NADP+ (R10116, EC 1.1.1.100). Catalysed by 3-oxoacyl-[acyl-carrier protein] reductase: fabG (I6I89_08085), fabG (I6I89_16660).
4) 3-Hydroxyglutaryl-[acp] methyl ester => Enoylglutaryl-[acp] methyl ester. 3-Hydroxyglutaryl-[acp] methyl ester <=> Enoylglutaryl-[acp] methyl ester + H2O (R10117, EC 4.2.1.59). Catalysed by 3-hydroxyacyl-[acyl-carrier-protein] dehydratase: I6I89_16775.
5) Enoylglutaryl-[acp] methyl ester => Glutaryl-[acp] methyl ester. Reaction R10118. No gene is listed for this step.
6) Glutaryl-[acp] methyl ester => 3-Ketopimeloyl-[acp] methyl ester. Glutaryl-[acp] methyl ester + Malonyl-[acyl-carrier protein] <=> 3-Ketopimeloyl-[acp] methyl ester + CO2 + Acyl-carrier protein (R10119, EC 2.3.1.179, 2.3.1.41). Catalysed by 3-oxoacyl-[acyl-carrier-protein] synthase I: I6I89_16665, I6I89_16725, I6I89_16740; 3-oxoacyl-[acyl-carrier-protein] synthase II: fabF.
7) 3-Ketopimeloyl-[acp] methyl ester => 3-Hydroxypimeloyl-[acp] methyl ester. 3-Ketopimeloyl-[acp] methyl ester + NADPH + H+ <=> 3-Hydroxypimeloyl-[acp] methyl ester + NADP+ (R10120, EC 1.1.1.100). Catalysed by 3-oxoacyl-[acyl-carrier protein] reductase: fabG.
8) 3-Hydroxypimeloyl-[acp] methyl ester => Enoylpimeloyl-[acp] methyl ester. 3-Hydroxypimeloyl-[acp] methyl ester <=> Enoylpimeloyl-[acp] methyl ester + H2O (R10121, EC 4.2.1.59). Catalysed by 3-hydroxyacyl-[acyl-carrier-protein] dehydratase: I6I89_16775.
9) Enoylpimeloyl-[acp] methyl ester => Pimeloyl-[acyl-carrier protein] methyl ester. Reaction R10122. No gene is listed for this step.
10) Pimeloyl-[acyl-carrier protein] methyl ester => Pimeloyl-[acyl-carrier protein]. Reaction R09725. No gene is listed for this step.

## Further reactions
* Dethiobiotin => Biotin. Dethiobiotin + Sulfur donor + 2 S-Adenosyl-L-methionine + 2 e- + 2 H+ <=> Biotin + 2 L-Methionine + 2 5'-Deoxyadenosine (R01078, EC 2.8.1.6). Catalysed by biotin synthase: bioB (I6I89_11145).
* Biotin => Biotinyl-5'-AMP. ATP + Biotin <=> Diphosphate + Biotinyl-5'-AMP (R01074, EC 6.3.4.15). Catalysed by BirA family transcriptional regulator, biotin operon repressor / biotin---[acetyl-CoA-carboxylase] ligase: I6I89_13320.
* Biotinyl-5'-AMP => Holo-[carboxylase]. Biotinyl-5'-AMP + Apo-[carboxylase] <=> AMP + Holo-[carboxylase] (R05145, EC 6.3.4.15). Catalysed by BirA family transcriptional regulator, biotin operon repressor / biotin---[acetyl-CoA-carboxylase] ligase: I6I89_13320.
